# Biosynthesis of various plant secondary metabolites - Candidatus Thioglobus sp. NP1
KEGG pathway thin00999
Organism: Candidatus Thioglobus sp. NP1 (Prokaryotes > Bacteria > other Gammaproteobacteria > Thioglobus)
The steps and any description are KEGG's general ones. This genome's genes are matched to them by orthology.
Class: Metabolism > Biosynthesis of other secondary metabolites

Reactions:
- L-Methionine => S-Adenosyl-L-methionine. Orthophosphate + Diphosphate + S-Adenosyl-L-methionine <=> ATP + L-Methionine + H2O (R00177, EC 2.5.1.6). Catalysed by S-adenosylmethionine synthetase: CRN91_07460.
- 3-Dehydroshikimate => 3,5-Dehydroshikimate. 3-Dehydroshikimate + NADP+ <=> 3,5-Dehydroshikimate + NADPH + H+ (R12885, EC 1.1.1.25). Catalysed by shikimate dehydrogenase: CRN91_06760.
